Organism: Ruegeria intermedia. Proteins placed by automatic annotation (unreviewed entries).

Sub-pathway: UDP from UMP (UMPK route)
Step 1 of 1: UMP kinase (EC 2.7.4.22). Genes: pyrH (SAMN05444279_111107, A0A1M4XFU4)
  UMP + ATP = UDP + ADP [RHEA:24400]

Sub-pathway: CTP from UDP
Step 2 of 2: CTP synthase (glutamine hydrolyzing) (EC 6.3.4.2). Genes: pyrG (SAMN05444279_11375, A0A1M4XZR7)
  UTP + L-glutamine + ATP + H2O = CTP + L-glutamate + ADP + phosphate + 2 H(+) [RHEA:26426]
  L-glutamine + H2O = L-glutamate + NH4(+) [RHEA:15889]
  UTP + NH4(+) + ATP = CTP + ADP + phosphate + 2 H(+) [RHEA:16597]

Pathway: CTP biosynthesis via de novo pathway (pyrimidine metabolism) in Ruegeria intermedia.
